Alanine, aspartate and glutamate metabolism - Mesorhizobium mediterraneum
KEGG pathway mmei00250
Organism: Mesorhizobium mediterraneum (Prokaryotes > Bacteria > Alphaproteobacteria > Mesorhizobium)
Projected from a reference pathway through KEGG orthologs, so not all of it need apply to this organism.
Class: Metabolism > Amino acid metabolism

[GABA (gamma-Aminobutyrate) shunt (module M00027, partly present)]
Step 1: L-Glutamate => 4-Aminobutanoate. Reaction R00261. No gene is listed for this step.
Step 2: 4-Aminobutanoate <=> Succinate semialdehyde. 4-Aminobutanoate + 2-Oxoglutarate <=> Succinate semialdehyde + L-Glutamate (R01648, EC 2.6.1.19). Catalysed by 4-aminobutyrate aminotransferase: LRP31_00245, LRP31_24395. Alternatively: 4-Aminobutanoate + Pyruvate <=> Succinate semialdehyde + L-Alanine (R10178, EC 2.6.1.96). Catalysed by 4-aminobutyrate---pyruvate transaminase: LRP31_14625, LRP31_31130.
Step 3: Succinate semialdehyde => Succinate. Succinate semialdehyde + NAD+ + H2O <=> Succinate + NADH + H+ (R00713, EC 1.2.1.16). Catalysed by succinate-semialdehyde dehydrogenase / glutarate-semialdehyde dehydrogenase: LRP31_09995, LRP31_10315, LRP31_10500, LRP31_10675, LRP31_14095, LRP31_18430. Alternatively: Succinate semialdehyde + NADP+ + H2O <=> Succinate + NADPH + H+ (R00714, EC 1.2.1.16, 1.2.1.79). Catalysed by succinate-semialdehyde dehydrogenase / glutarate-semialdehyde dehydrogenase: LRP31_09995, LRP31_10315, LRP31_10500, LRP31_10675, LRP31_14095, LRP31_18430.

[Further reactions]
  L-Glutamate <=> Ammonia + 2-Oxoglutarate. L-Glutamate + NAD+ + H2O <=> 2-Oxoglutarate + Ammonia + NADH + H+ (R00243, EC 1.4.1.2). Catalysed by glutamate dehydrogenase: LRP31_05400.
  L-Glutamate <=> Ammonia + 2-Oxoglutarate. L-Glutamate + NADP+ + H2O <=> 2-Oxoglutarate + Ammonia + NADPH + H+ (R00248, EC 1.4.1.13). Catalysed by glutamate synthase (NADPH) large chain: gltB (LRP31_11725); glutamate synthase (NADPH) small chain: LRP31_09445, LRP31_11730.
  L-Glutamine + 2-Oxoglutarate => L-Glutamate. 2 L-Glutamate + NADP+ <=> L-Glutamine + 2-Oxoglutarate + NADPH + H+ (R00114, EC 1.4.1.13). Catalysed by glutamate synthase (NADPH) large chain: gltB; glutamate synthase (NADPH) small chain: LRP31_09445, LRP31_11730.
  L-Glutamate => L-Glutamine. ATP + L-Glutamate + Ammonia <=> ADP + Orthophosphate + L-Glutamine (R00253, EC 6.3.1.2). Catalysed by glutamine synthetase: LRP31_01570, LRP31_04935, LRP31_11550, LRP31_14445, glnA (LRP31_22130), LRP31_22145, LRP31_24385, LRP31_31810.
  L-Glutamine => Ammonia + L-Glutamate. L-Glutamine + H2O <=> L-Glutamate + Ammonia (R00256, EC 3.5.1.2, 6.3.5.5). Catalysed by glutaminase: LRP31_22650; carbamoyl-phosphate synthase large subunit: carB (LRP31_13310); carbamoyl-phosphate synthase small subunit: carA (LRP31_13390); phosphoribosylformylglycinamidine synthase subunit PurQ / glutaminase: purQ (LRP31_23155).
  L-Glutamine => Carbamoyl phosphate. 2 ATP + L-Glutamine + HCO3- + H2O <=> 2 ADP + Orthophosphate + L-Glutamate + Carbamoyl phosphate (R00575, EC 6.3.5.5). Catalysed by carbamoyl-phosphate synthase large subunit: carB; carbamoyl-phosphate synthase small subunit: carA.
  L-Glutamine => D-Glucosamine 6-phosphate. L-Glutamine + D-Fructose 6-phosphate <=> L-Glutamate + D-Glucosamine 6-phosphate (R00768, EC 2.6.1.16). Catalysed by glutamine---fructose-6-phosphate transaminase (isomerizing): LRP31_03095, glmS (LRP31_19630).
  L-Glutamine => 5-Phosphoribosylamine. 5-Phosphoribosylamine + Diphosphate + L-Glutamate <=> L-Glutamine + 5-Phospho-alpha-D-ribose 1-diphosphate + H2O (R01072, EC 2.4.2.14). Catalysed by amidophosphoribosyltransferase: purF (LRP31_26160).
  (S)-1-Pyrroline-5-carboxylate <=> L-Glutamate. (S)-1-Pyrroline-5-carboxylate + NAD+ + 2 H2O <=> L-Glutamate + NADH + H+ (R00707, EC 1.2.1.88). Catalysed by RHH-type transcriptional regulator, proline utilization regulon repressor / proline dehydrogenase / delta 1-pyrroline-5-carboxylate dehydrogenase: putA (LRP31_18485).
  (S)-1-Pyrroline-5-carboxylate <=> L-Glutamate. (S)-1-Pyrroline-5-carboxylate + NADP+ + 2 H2O <=> L-Glutamate + NADPH + H+ (R00708, EC 1.2.1.88). Catalysed by RHH-type transcriptional regulator, proline utilization regulon repressor / proline dehydrogenase / delta 1-pyrroline-5-carboxylate dehydrogenase: putA.
  Pyruvate => L-Alanine. L-Alanine + NAD+ + H2O <=> Pyruvate + Ammonia + NADH + H+ (R00396, EC 1.4.1.1). Catalysed by alanine dehydrogenase: ald (LRP31_22050), LRP31_33495.
  L-Aspartate <=> Oxaloacetate. L-Aspartate + 2-Oxoglutarate <=> Oxaloacetate + L-Glutamate (R00355, EC 2.6.1.1). Catalysed by aspartate aminotransferase: LRP31_13215, LRP31_11885; aspartate aminotransferase: LRP31_21880; aspartate aminotransferase: LRP31_03725.
  L-Aspartate => Oxaloacetate. L-Aspartate + H2O + Oxygen <=> Oxaloacetate + Ammonia + Hydrogen peroxide (R00357, EC 1.4.3.16). Catalysed by L-aspartate oxidase: LRP31_10930.
  L-Aspartate <=> L-Asparagine. ATP + L-Aspartate + L-Glutamine + H2O <=> AMP + Diphosphate + L-Asparagine + L-Glutamate (R00578, EC 6.3.5.4). Catalysed by asparagine synthase (glutamine-hydrolysing): asnB (LRP31_14270), asnB (LRP31_20555), asnB (LRP31_20650), asnB (LRP31_23550).
  L-Aspartate => N6-(1,2-Dicarboxyethyl)-AMP. GTP + IMP + L-Aspartate <=> GDP + Orthophosphate + N6-(1,2-Dicarboxyethyl)-AMP (R01135, EC 6.3.4.4). Catalysed by adenylosuccinate synthase: LRP31_06180.
  N6-(1,2-Dicarboxyethyl)-AMP => Fumarate. N6-(1,2-Dicarboxyethyl)-AMP <=> Fumarate + AMP (R01083, EC 4.3.2.2). Catalysed by adenylosuccinate lyase: purB (LRP31_23110).
  L-Aspartate => N-Carbamoyl-L-aspartate. Carbamoyl phosphate + L-Aspartate <=> Orthophosphate + N-Carbamoyl-L-aspartate (R01397, EC 2.1.3.2). Catalysed by aspartate carbamoyltransferase catalytic subunit: LRP31_20165.
  L-Aspartate => N-(L-Arginino)succinate. ATP + L-Citrulline + L-Aspartate <=> AMP + Diphosphate + N-(L-Arginino)succinate (R01954, EC 6.3.4.5). Catalysed by argininosuccinate synthase: LRP31_04275.
  N-(L-Arginino)succinate => Fumarate. N-(L-Arginino)succinate <=> Fumarate + L-Arginine (R01086, EC 4.3.2.1). Catalysed by argininosuccinate lyase: argH (LRP31_07790).
